Dimethylallyl diphosphate biosynthesis in Hydrogenispora ethanolica

Class: Isoprenoid biosynthesis. Proteins placed by automatic annotation (unreviewed entries).

Sub-pathway: dimethylallyl diphosphate from (2E)-4-hydroxy-3-methylbutenyl diphosphate
Step 1 of 1: 4-hydroxy-3-methylbut-2-enyl diphosphate reductase (EC 1.17.7.4). Genes: ispH (EDC14_101241, A0A4R1RSJ0)
  isopentenyl diphosphate + 2 oxidized [2Fe-2S]-[ferredoxin] + H2O = (2E)-4-hydroxy-3-methylbut-2-enyl diphosphate + 2 reduced [2Fe-2S]-[ferredoxin] + 2 H(+) [RHEA:24488]
  dimethylallyl diphosphate + 2 oxidized [2Fe-2S]-[ferredoxin] + H2O = (2E)-4-hydroxy-3-methylbut-2-enyl diphosphate + 2 reduced [2Fe-2S]-[ferredoxin] + 2 H(+) [RHEA:24825]

Not placed at a step:
Other members. Genes: EDC14_1006176 (A0A4R1S057)
